A KEGG organism pathway
Organism: Calliphora vicina (urban bluebottle blowfly) (Eukaryotes > Animals > Insects > Diptera)
The steps and any description are KEGG's general ones. This genome's genes are matched to them by orthology.
Only part of this genome's gene assignments is listed here.

Reaction sequence 1 (genes listed for only part of it)
1) L-Tyrosine <=> 3-(4-Hydroxyphenyl)pyruvate. L-Tyrosine + 2-Oxoglutarate <=> 3-(4-Hydroxyphenyl)pyruvate + L-Glutamate (R00734, EC 2.6.1.1, 2.6.1.5). Catalysed by tyrosine aminotransferase: Tat (135958879); aspartate aminotransferase, cytoplasmic: Got1 (135953979); aspartate aminotransferase, mitochondrial: Got2 (135951793).
2) 3-(4-Hydroxyphenyl)pyruvate => Homogentisate. Reaction R02521.
3) Homogentisate => 4-Maleylacetoacetate. Homogentisate + Oxygen <=> 4-Maleylacetoacetate (R02519, EC 1.13.11.5). Catalysed by homogentisate 1,2-dioxygenase: hgo (135952103).
4) 4-Maleylacetoacetate <=> 4-Fumarylacetoacetate (R03181, EC 5.2.1.2). Catalysed by maleylacetoacetate isomerase: 135964166.
5) 4-Fumarylacetoacetate => Acetoacetate + Fumarate. Acetoacetate + Fumarate <=> 4-Fumarylacetoacetate + H2O (R01364, EC 3.7.1.2). Catalysed by fumarylacetoacetase: Faa (135953431).

Reaction sequence 2 (genes listed for only part of it)
1) L-Tyrosine => 3,4-Dihydroxy-L-phenylalanine. Tetrahydrobiopterin + L-Tyrosine + Oxygen <=> 3,4-Dihydroxy-L-phenylalanine + Dihydrobiopterin + H2O (R01815, EC 1.14.16.2). Catalysed by tyrosine 3-monooxygenase: ple (135953550).
2) 3,4-Dihydroxy-L-phenylalanine => Dopamine. 3,4-Dihydroxy-L-phenylalanine <=> Dopamine + CO2 (R02080, EC 4.1.1.28). Catalysed by aromatic-L-amino-acid/L-tryptophan decarboxylase: Ddc (135950068).
3) Dopamine => L-Noradrenaline. Dopamine + 2 Ascorbate + Oxygen <=> L-Noradrenaline + 2 Monodehydroascorbate + H2O (R02535, EC 1.14.17.1). Catalysed by dopamine beta-monooxygenase: Tbh (135957809).
4) L-Noradrenaline => L-Adrenaline. Reaction R02533.

Further reactions
  3,4-Dihydroxyphenylacetaldehyde => 3,4-Dihydroxyphenylacetate. 3,4-Dihydroxyphenylacetaldehyde + NAD+ + H2O <=> 3,4-Dihydroxyphenylacetate + NADH + H+ (R03300, EC 1.2.1.5). Catalysed by aldehyde dehydrogenase (NAD(P)+): Aldh-III (135961979).
  3,4-Dihydroxyphenylacetaldehyde => 3,4-Dihydroxyphenylacetate. 3,4-Dihydroxyphenylacetaldehyde + NADP+ + H2O <=> 3,4-Dihydroxyphenylacetate + NADPH + H+ (R03302, EC 1.2.1.5). Catalysed by aldehyde dehydrogenase (NAD(P)+): Aldh-III.
  L-Dopachrome <=> 5,6-Dihydroxyindole-2-carboxylate (R03673, EC 5.3.3.12). Catalysed by dopachrome tautomerase: 135963316.
  L-Tyrosine => Tyramine. L-Tyrosine <=> Tyramine + CO2 (R00736, EC 4.1.1.28). Catalysed by aromatic-L-amino-acid/L-tryptophan decarboxylase: Ddc.
  Tyramine => 4-Hydroxyphenylacetaldehyde. Tyramine + H2O + Oxygen <=> 4-Hydroxyphenylacetaldehyde + Ammonia + Hydrogen peroxide (R02382, EC 1.4.3.4). Catalysed by monoamine oxidase: shps (135954160).
  4-Hydroxyphenylacetaldehyde <=> 4-Hydroxyphenylacetate. 4-Hydroxyphenylacetaldehyde + NAD+ + H2O <=> 4-Hydroxyphenylacetate + NADH + H+ (R02695, EC 1.2.1.5). Catalysed by aldehyde dehydrogenase (NAD(P)+): Aldh-III.
  3-Fumarylpyruvate => Pyruvate + Fumarate. 3-Fumarylpyruvate + H2O <=> Fumarate + Pyruvate (R01085, EC 3.7.1.5). Catalysed by acylpyruvate hydrolase: 135949390.
  4-Hydroxyphenylacetaldehyde <=> 4-Hydroxyphenylacetate. 4-Hydroxyphenylacetaldehyde + NADP+ + H2O <=> 4-Hydroxyphenylacetate + NADPH + H+ (R02697, EC 1.2.1.5). Catalysed by aldehyde dehydrogenase (NAD(P)+): Aldh-III.
  Dopamine => 3,4-Dihydroxyphenylacetaldehyde. Dopamine + H2O + Oxygen <=> 3,4-Dihydroxyphenylacetaldehyde + Ammonia + Hydrogen peroxide (R04300, EC 1.4.3.4). Catalysed by monoamine oxidase: shps.
  3-Methoxytyramine => 3-Methoxy-4-hydroxyphenylacetaldehyde. 3-Methoxytyramine + H2O + Oxygen <=> 3-Methoxy-4-hydroxyphenylacetaldehyde + Hydrogen peroxide + Ammonia (R04890, EC 1.4.3.4). Catalysed by monoamine oxidase: shps.
  3-Methoxy-4-hydroxyphenylacetaldehyde => Homovanillate. 3-Methoxy-4-hydroxyphenylacetaldehyde + NAD+ + H2O <=> Homovanillate + NADH + H+ (R04888, EC 1.2.1.5). Catalysed by aldehyde dehydrogenase (NAD(P)+): Aldh-III.
  3-Methoxy-4-hydroxyphenylacetaldehyde => Homovanillate. 3-Methoxy-4-hydroxyphenylacetaldehyde + NADP+ + H2O <=> Homovanillate + NADPH + H+ (R04889, EC 1.2.1.5). Catalysed by aldehyde dehydrogenase (NAD(P)+): Aldh-III.
  L-Noradrenaline => 3,4-Dihydroxymandelaldehyde. L-Noradrenaline + H2O + Oxygen <=> 3,4-Dihydroxymandelaldehyde + Ammonia + Hydrogen peroxide (R02532, EC 1.4.3.4). Catalysed by monoamine oxidase: shps.
  3,4-Dihydroxymandelaldehyde <=> 3,4-Dihydroxymandelate. 3,4-Dihydroxymandelaldehyde + NAD+ + H2O <=> 3,4-Dihydroxymandelate + NADH + H+ (R04882, EC 1.2.1.5). Catalysed by aldehyde dehydrogenase (NAD(P)+): Aldh-III.
  3,4-Dihydroxymandelaldehyde <=> 3,4-Dihydroxymandelate. 3,4-Dihydroxymandelaldehyde + NADP+ + H2O <=> 3,4-Dihydroxymandelate + NADPH + H+ (R04883, EC 1.2.1.5). Catalysed by aldehyde dehydrogenase (NAD(P)+): Aldh-III.
  L-Normetanephrine => 3-Methoxy-4-hydroxyphenylglycolaldehyde. L-Normetanephrine + H2O + Oxygen <=> 3-Methoxy-4-hydroxyphenylglycolaldehyde + Ammonia + Hydrogen peroxide (R04893, EC 1.4.3.4). Catalysed by monoamine oxidase: shps.
  3-Methoxy-4-hydroxyphenylglycolaldehyde => 3-Methoxy-4-hydroxymandelate. 3-Methoxy-4-hydroxyphenylglycolaldehyde + NAD+ + H2O <=> 3-Methoxy-4-hydroxymandelate + NADH + H+ (R04891, EC 1.2.1.5). Catalysed by aldehyde dehydrogenase (NAD(P)+): Aldh-III.
  3-Methoxy-4-hydroxyphenylglycolaldehyde => 3-Methoxy-4-hydroxymandelate. 3-Methoxy-4-hydroxyphenylglycolaldehyde + NADP+ + H2O <=> 3-Methoxy-4-hydroxymandelate + NADPH + H+ (R04892, EC 1.2.1.5). Catalysed by aldehyde dehydrogenase (NAD(P)+): Aldh-III.
  L-Adrenaline => 3,4-Dihydroxymandelaldehyde. L-Adrenaline + H2O + Oxygen <=> 3,4-Dihydroxymandelaldehyde + Methylamine + Hydrogen peroxide (R02919, EC 1.4.3.4). Catalysed by monoamine oxidase: shps.
  L-Metanephrine => 3-Methoxy-4-hydroxyphenylglycolaldehyde. L-Metanephrine + H2O + Oxygen <=> 3-Methoxy-4-hydroxyphenylglycolaldehyde + Hydrogen peroxide + Methylamine (R04894, EC 1.4.3.4). Catalysed by monoamine oxidase: shps.
  3,4-Dihydroxyphenylethyleneglycol <=> 3,4-Dihydroxymandelaldehyde. 3,4-Dihydroxyphenylethyleneglycol + NAD+ <=> 3,4-Dihydroxymandelaldehyde + NADH + H+ (R04880, EC 1.1.1.1). Catalysed by S-(hydroxymethyl)glutathione dehydrogenase / alcohol dehydrogenase: Fdh (135949311).

Other genes on the map
  Tdc2 (135959831): tyrosine decarboxylase [K22329; EC 4.1.1.25]

Name of this pathway: Tyrosine metabolism - Calliphora vicina (urban bluebottle blowfly)
KEGG pathway cvj00350
Class: Metabolism > Amino acid metabolism
